Urea cycle in Ferroacidibacillus organovorans

Class: Nitrogen metabolism. Proteins placed by automatic annotation (unreviewed entries).

Sub-pathway: L-ornithine and urea from L-arginine
Step 1 of 1: arginase (EC 3.5.3.1). Genes: ATW55_13395 (A0A101XPE9), ATW55_01960 (A0A117SX03), B2M26_02510 (A0A162RWU5), B2M26_03695 (A0A1V4EVQ7)
  L-arginine + H2O = urea + L-ornithine [RHEA:20569]
